Gut microbiome atlas model msp_0616: Reactions with no subsystem (part 2 of 3)
Organism: Prevotella buccae (metagenomic species pangenome msp_0616)
474 reactions.

- CTP + 1,2-dihexadec-9-enoyl-sn-glycerol 3-phosphate <-> PPi + CDP-1,2-dihexadec-9-enoylglycerol in the cytosol. CDP-diacylglycerol synthetase (n-C16:1) (EC 2.7.7.41), no gene assigned.
- Glycerol-3-phosphate + CDP-1,2-dihexadec-9-enoylglycerol <-> CMP + Phosphatidylglycerophosphate dihexadec-9-enoyl in the cytosol. Phosphatidylglycerol synthase (n-C16:1) (EC 2.7.8.5), no gene assigned.
- H2O + Phosphatidylglycerophosphate dihexadec-9-enoyl -> Phosphate + H+ + Phosphatidylglycerol dihexadec-9-enoyl in the cytosol. phosphatidylglycerol phosphate phosphatase (n-C16:1) (EC 3.1.3.27), no gene assigned.
- 2 S-Adenosyl-L-methionine + Phosphatidylglycerol dihexadec-9-enoyl -> 2 S-Adenosyl-homocysteine + 2 H+ + cyclopropane phosphatidylglycerol dihexadec-9,10-cyclo-anoyl in the cytosol. cyclopropane fatty acid synthase (Phosphatidylglycerol, n-C16:0) (EC 2.1.1.79), no gene assigned.
- 2 S-Adenosyl-L-methionine + 2 H+ + Uroporphyrin III <-> 2 S-Adenosyl-homocysteine + Sirohydrochlorin in the cytosol. S-Adenosyl-L-methionine:uroporphyrin-III C-methyltransferase (EC 2.1.1.107), no gene assigned.
- S-Adenosyl-L-methionine + Arsenite <-> S-Adenosyl-homocysteine + 2 H+ + Methylarsonate in the cytosol. S-adenosyl-L-methionine:arsenite As-methyltransferase (EC 2.1.1.137), no gene assigned.
- 2 S-Adenosyl-L-methionine + UroporphyrinogenIII <-> 2 S-Adenosyl-homocysteine + 4 H+ + Sirohydrochlorin in the cytosol. uroporphyrinogen methyltransferase (EC 2.1.1.107), no gene assigned.
- Fe2+ + Sirohydrochlorin <-> 2 H+ + Siroheme in the cytosol. sirohydrochlorin ferrochelatase, no gene assigned.
- L-Serine + CDP-1,2-dihexadec-9-enoylglycerol -> CMP + H+ + phosphatidylserine dihexadec-9-enoyl in the cytosol. Phosphatidylserine syntase (n-C16:1) (EC 2.7.8.8), no gene assigned.
- 2 H+ + phosphatidylserine dihexadec-9-enoyl <-> CO2 + phosphatidylethanolamine dihexadec-9enoyl in the cytosol. Phosphatidylserine decarboxylase (n-C16:1) (EC 4.1.1.65), no gene assigned.
- 2 S-Adenosyl-L-methionine + phosphatidylethanolamine dihexadec-9enoyl -> 2 S-Adenosyl-homocysteine + 3 H+ + cyclopropane phosphatidylethanolamine dihexadec-9,10-cyclo-anoyl in the cytosol. cyclopropane fatty acid synthase (Phosphatidylethanolamine, n-C16:0) (EC 2.1.1.79), no gene assigned.
- CTP + 1,2-dioctadec-11-enoyl-sn-glycerol 3-phosphate <-> PPi + CDP-1,2-dioctadec-11-enoylglycerol in the cytosol. CDP-diacylglycerol synthetase (n-C18:1) (EC 2.7.7.41), no gene assigned.
- Glycerol-3-phosphate + CDP-1,2-dioctadec-11-enoylglycerol <-> CMP + Phosphatidylglycerophosphate dioctadec-11-enoyl in the cytosol. Phosphatidylglycerol synthase (n-C18:1) (EC 2.7.8.5), no gene assigned.
- H2O + Phosphatidylglycerophosphate dioctadec-11-enoyl -> Phosphate + H+ + Phosphatidylglycerol dioctadec-11-enoyl in the cytosol. phosphatidylglycerol phosphate phosphatase (n-C18:1) (EC 3.1.3.27), no gene assigned.
- 2 S-Adenosyl-L-methionine + Phosphatidylglycerol dioctadec-11-enoyl -> 2 S-Adenosyl-homocysteine + 2 H+ + cyclopropane phosphatidylglycerol dioctadec-11,12-cyclo-anoyl in the cytosol. cyclopropane fatty acid synthase (Phosphatidylglycerol, n-C18:0) (EC 2.1.1.79), no gene assigned.
- L-Serine + CDP-1,2-dioctadec-11-enoylglycerol -> CMP + H+ + phosphatidylserine dioctadec-11-enoyl in the cytosol. Phosphatidylserine syntase (n-C18:1) (EC 2.7.8.8), no gene assigned.
- 2 H+ + phosphatidylserine dioctadec-11-enoyl <-> CO2 + phosphatidylethanolamine dioctadec-11-enoyl in the cytosol. Phosphatidylserine decarboxylase (n-C18:1) (EC 4.1.1.65), no gene assigned.
- 2 S-Adenosyl-L-methionine + phosphatidylethanolamine dioctadec-11-enoyl -> 2 S-Adenosyl-homocysteine + 3 H+ + cyclopropane phosphatidylethanolamine dioctadec-11,12-cyclo-anoyl in the cytosol. cyclopropane fatty acid synthase (Phosphatidylethanolamine, n-C18:0) (EC 2.1.1.79), no gene assigned.
- CTP + flavodoxin (reduced) <-> H2O + dCTP + flavodoxin (oxidized) in the cytosol. ribonucleoside-triphosphate reductase (CTP) (flavodoxin), no gene assigned.
- NADPH + H+ + flavodoxin (oxidized) <-> NADP + flavodoxin (reduced) in the cytosol. flavodoxin reductase (NADPH) (EC 1.18.1.2), no gene assigned.
- ATP + flavodoxin (reduced) <-> H2O + dATP + flavodoxin (oxidized) in the cytosol. ribonucleoside-triphosphate reductase (ATP) (flavodoxin), no gene assigned.
- H+ + dATP + 3-Phosphoglycerate <-> dADP + 1,3-Bisphospho-D-glycerate in the cytosol. rxn90003 (EC 2.7.2.3), no gene assigned.
- H+ + 3-Phosphoglycerate + dGTP <-> 1,3-Bisphospho-D-glycerate + dGDP in the cytosol. rxn90002 (EC 2.7.2.3), no gene assigned.
- CTP + Mevalonic acid -> CDP + 5-phosphomevalonate in the cytosol. mevalonate kinase (ctp) (EC 2.7.1.36), no gene assigned.
- CTP + L-Cysteine + 4-phosphopantothenate -> Phosphate + H+ + CDP + (R)-4'-Phosphopantothenoyl-L-cysteine in the cytosol. phosphopantothenate-cysteine ligase (EC 6.3.2.5), no gene assigned.
- D-glucose-6-phosphate <-> D-fructose-6-phosphate in the cytosol. D-Glucose-6-phosphate ketol-isomerase (EC 5.3.1.9), no gene assigned.
- NADP + trans-1,2-Dihydrobenzene-1,2-diol -> NADPH + H+ + Catechol in the cytosol. trans-1,2-dihydrobenzene-1,2-diol:NADP+ oxidoreductase (EC 1.3.1.20), no gene assigned.
- H2O + cellobiose 6-phoshate -> D-Glucose + D-glucose-6-phosphate in the cytosol. 6-Phospho-beta-D-glucosyl-(1,4)-D-gluxose glucohydrolase (EC 3.2.1.86), no gene assigned.
- D-Glucose <-> D-Fructose in the cytosol. xylose isomerase (EC 5.3.1.5), no gene assigned.
- ATP + D-Fructose -> ADP + D-fructose-6-phosphate in the cytosol. ATP:D-fructose 6-phosphotransferase (EC 2.7.1.1, 2.7.1.4), no gene assigned.
- Maltose + Maltohexaose <-> D-Glucose + Maltoheptaose in the cytosol. Amylomaltase (maltohexaose) (EC 2.4.1.25), no gene assigned.
- ATP + D-Glucose -> ADP + beta-D-Glucose 6-phosphate in the cytosol. Glucokinase (EC 2.7.1.2), no gene assigned.
- H2O + alpha-Methyl-D-glucoside <-> D-Glucose + Methanol in the cytosol. beta-glucosidase (methyl-alpha-D-glucoside) (EC 3.2.1.21), no gene assigned.
- H2O + beta-Methylglucoside <-> D-Glucose + Methanol in the cytosol. beta-glucosidase (EC 3.2.1.21), no gene assigned.
- H2O + Protein glutamate methyl ester <-> H+ + Methanol + Protein glutamate in the cytosol. Protein-L-glutamate-O4-methyl-ester acylhydrolase (EC 3.1.1.61), no gene assigned.
- S-Adenosyl-L-methionine + Protein glutamate -> S-Adenosyl-homocysteine + Protein glutamate methyl ester in the cytosol. S-Adenosyl-L-methionine:protein-L-glutamate O-methyltransferase (EC 2.1.1.80), no gene assigned.
- Inositol 1-phosphate <-> D-glucose-6-phosphate in the cytosol. 1L-myo-Inositol-1-phosphate lyase (isomerizing) (EC 5.5.1.4), no gene assigned.
- H2O + Glycerophosphodiester -> Alcohol + Glycerol-3-phosphate in the cytosol. Glycerophosphodiester glycerophosphohydrolase (EC 3.1.4.46), no gene assigned.
- H2O + Alcohol + R-S-S-R -> 2 RSH + ROOH in the cytosol. thiol-containing-reductant:hydroperoxide oxidoreductase (EC 1.11.1.15), no gene assigned.
- 2 RSH + ROOH <-> H2O + ROH + R-S-S-R in the cytosol. thiol-containing-reductant:hydroperoxide oxidoreductase (EC 1.11.1.15), no gene assigned.
- Glycerol-3-phosphate + Dodecanoyl-ACP -> ACP + 1-dodecanoyl-sn-glycerol 3-phosphate in the cytosol. glycerol-3-phosphate acyltransferase (C12:0) (EC 2.3.1.15), no gene assigned.
- Tetradecenoyl-ACP + 1-tetradec-7-enoyl-sn-glycerol 3-phosphate <-> ACP + 1,2-ditetradec-7-enoyl-sn-glycerol 3-phosphate in the cytosol. 1-tetradec-7-enoyl-sn-glycerol 3-phosphate O-acyltransferase (n-C14:1) (EC 2.3.1.51), no gene assigned.
- Octadecenoyl-ACP + 1-octadec-11-enoyl-sn-glycerol 3-phosphate <-> ACP + 1,2-dioctadec-11-enoyl-sn-glycerol 3-phosphate in the cytosol. 1-octadec-7-enoyl-sn-glycerol 3-phosphate O-acyltransferase (n-C18:1) (EC 2.3.1.51), no gene assigned.
- Glycerol-3-phosphate + Tetradecenoyl-ACP <-> ACP + 1-tetradec-7-enoyl-sn-glycerol 3-phosphate in the cytosol. glycerol-3-phosphate acyltransferase (C14:1) (EC 2.3.1.15), no gene assigned.
- Glycerol-3-phosphate + Octadecenoyl-ACP <-> ACP + 1-octadec-11-enoyl-sn-glycerol 3-phosphate in the cytosol. glycerol-3-phosphate acyltransferase (C18:1) (EC 2.3.1.15), no gene assigned.
- 6 NADPH + 9 H+ + 3 Malonyl-acyl-carrierprotein- + Iso-C7:0 ACP <-> 3 H2O + 6 NADP + 3 CO2 + 3 ACP + Iso-C13:0 ACP in the cytosol. b-ketoacyl synthetase (Iso-C13:0) (EC 2.3.1.41), no gene assigned.
- 8 NADPH + 12 H+ + 4 Malonyl-acyl-carrierprotein- + Iso-C6:0 ACP <-> 4 H2O + 8 NADP + 4 CO2 + 4 ACP + Iso-C14:0 ACP in the cytosol. b-ketoacyl synthetase (Iso-C14:0) (EC 2.3.1.41), no gene assigned.
- 8 NADPH + 12 H+ + 4 Malonyl-acyl-carrierprotein- + Iso-C7:0 ACP <-> 4 H2O + 8 NADP + 4 CO2 + 4 ACP + iso-C15:0 ACP in the cytosol. b-ketoacyl synthetase (Iso-C15:0) (EC 2.3.1.41), no gene assigned.
- 10 NADPH + 15 H+ + 5 Malonyl-acyl-carrierprotein- + Fatty Acid (n-C5:0 ACP) <-> 5 H2O + 10 NADP + 5 CO2 + 5 ACP + pentadecanoyl-ACP (n-C15:0ACP) in the cytosol. b-ketoacyl synthetase (C15:0) (EC 2.3.1.41), no gene assigned.
- 10 NADPH + 15 H+ + 5 Malonyl-acyl-carrierprotein- + Iso-C6:0 ACP <-> 5 H2O + 10 NADP + 5 CO2 + 5 ACP + Iso-C16:0 ACP in the cytosol. b-ketoacyl synthetase (Iso-C16:0) (EC 2.3.1.41), no gene assigned.
- 10 NADPH + 15 H+ + 5 Malonyl-acyl-carrierprotein- + Iso-C7:0 ACP <-> 5 H2O + 10 NADP + 5 CO2 + 5 ACP + Iso-C17:0 ACP in the cytosol. b-ketoacyl synthetase (Iso-C17:0) (EC 2.3.1.41), no gene assigned.
- 12 NADPH + 18 H+ + 6 Malonyl-acyl-carrierprotein- + Fatty Acid (n-C5:0 ACP) <-> 6 H2O + 12 NADP + 6 CO2 + 6 ACP + heptadecanoyl-ACP (n-C17:0ACP) in the cytosol. b-ketoacyl synthetase (C17:0) (EC 2.3.1.41), no gene assigned.
- Dodecanoyl-ACP + 1-dodecanoyl-sn-glycerol 3-phosphate -> ACP + 1,2-didodecanoyl-sn-glycerol 3-phosphate in the cytosol. 1-tetradecanoyl-sn-glycerol 3-phosphate O-acyltransferase (n-C12:0) (EC 2.3.1.51), no gene assigned.
- Glycerol-3-phosphate + Myristoyl-ACP -> ACP + 1-tetradecanoyl-sn-glycerol 3-phosphate in the cytosol. glycerol-3-phosphate acyltransferase (C14:0) (EC 2.3.1.15), no gene assigned.
- Myristoyl-ACP + 1-tetradecanoyl-sn-glycerol 3-phosphate -> ACP + 1,2-ditetradecanoyl-sn-glycerol 3-phosphate in the cytosol. 1-tetradecanoyl-sn-glycerol 3-phosphate O-acyltransferase (n-C14:0) (EC 2.3.1.51), no gene assigned.
- Myristoyl-CoA + 1-tetradecanoyl-sn-glycerol 3-phosphate -> CoA + 1,2-ditetradecanoyl-sn-glycerol 3-phosphate in the cytosol. myristoyl-1-acylglycerol-3-phosphate O-acyltransferase (EC 2.3.1.51), no gene assigned.
- Glycerol-3-phosphate + Palmitoyl-ACP -> ACP + 1-hexadecanoyl-sn-glycerol 3-phosphate in the cytosol. glycerol-3-phosphate acyltransferase (C16:0) (EC 2.3.1.15), no gene assigned.
- Palmitoyl-ACP + 1-hexadecanoyl-sn-glycerol 3-phosphate -> ACP + 1,2-dihexadecanoyl-sn-glycerol 3-phosphate in the cytosol. 1-hexadecanoyl-sn-glycerol 3-phosphate O-acyltransferase (n-C16:0) (EC 2.3.1.51), no gene assigned.
- Palmitoyl-CoA + 1-hexadecanoyl-sn-glycerol 3-phosphate -> CoA + 1,2-dihexadecanoyl-sn-glycerol 3-phosphate in the cytosol. palmitoyl-1-acylglycerol-3-phosphate O-acyltransferase (EC 2.3.1.51), no gene assigned.
- Glycerol-3-phosphate + Hexadecenoyl-ACP -> ACP + 1-hexadec-9-enoyl-sn-glycerol 3-phosphate in the cytosol. glycerol-3-phosphate acyltransferase (C16:1) (EC 2.3.1.15), no gene assigned.
- Hexadecenoyl-ACP + 1-hexadec-9-enoyl-sn-glycerol 3-phosphate -> ACP + 1,2-dihexadec-9-enoyl-sn-glycerol 3-phosphate in the cytosol. 1-hexadec-7-enoyl-sn-glycerol 3-phosphate O-acyltransferase (n-C16:1) (EC 2.3.1.51), no gene assigned.
- Glycerol-3-phosphate + Octadecanoyl-ACP -> ACP + 1-octadecanoyl-sn-glycerol 3-phosphate in the cytosol. glycerol-3-phosphate acyltransferase (C18:0) (EC 2.3.1.15), no gene assigned.
- Octadecanoyl-ACP + 1-octadecanoyl-sn-glycerol 3-phosphate -> ACP + 1,2-dioctadecanoyl-sn-glycerol 3-phosphate in the cytosol. 1-octadecanoyl-sn-glycerol 3-phosphate O-acyltransferase (n-C18:0) (EC 2.3.1.51), no gene assigned.
- Glycerol-3-phosphate + Palmitoyl-CoA -> CoA + 1-hexadecanoyl-sn-glycerol 3-phosphate in the cytosol. palmitoyl-glycerol-3-phosphate O-acyltransferase (EC 2.3.1.15), no gene assigned.
- Glycerol-3-phosphate + Myristoyl-CoA -> CoA + 1-tetradecanoyl-sn-glycerol 3-phosphate in the cytosol. myristoyl-glycerol-3-phosphate O-acyltransferase (EC 2.3.1.15), no gene assigned.
- H2O + Glycerone-phosphate -> Phosphate + H+ + Glycerone in the cytosol. Glycerone phosphate phosphohydrolase (alkaline optimum) (EC 3.1.3.1), no gene assigned.
- 2 S + Dethiobiotin -> BIOT + H2S in the cytosol. Dethiobiotin:sulfur sulfurtransferase (EC 2.8.1.6), no gene assigned.
- ATP + H+ + BIOT + Apo-[acetyl-CoA carboxylase] -> PPi + AMP + Holo-[acetyl-CoA carboxylase] in the cytosol. Biotin:apo-[acetyl-CoA:carbondioxide ligase (ADP-forming)] ligase (EC 6.3.4.15), no gene assigned.
- 2 S-Adenosyl-L-methionine + 2 H2S + Protein N6-(octanoyl)lysine -> 2 L-Methionine + 2 5'-Deoxyadenosine + Protein N6-(lipoyl)lysine in the cytosol. protein N6-(octanoyl)lysine:sulfur sulfurtransferase (EC 2.8.1.8), no gene assigned.
- S-Adenosyl-L-methionine + Dihydroflavodoxin + [Formate C-acetyltransferase]-glycine <-> L-Methionine + 5'-Deoxyadenosine + Flavodoxin semiquinone + [Formate C-acetyltransferase]-glycin-2-yl radical in the cytosol. Formate acetyltransferase-glycine (EC 1.97.1.4), no gene assigned.
- H2O + L-Methionine + trdox <-> trdrd + L-Methionine (S)-S-oxide in the cytosol. L-methionine:thioredoxin-disulfide S-oxidoreductase (EC 1.8.4.11, 1.8.4.13), no gene assigned.
- H2S2O3 + O-Acetyl-L-serine + trdrd -> Acetate + Sulfite + L-Cysteine + trdox in the cytosol. cysteine synthase (Thiosulfate) (EC 4.2.99.8, 2.5.1.47, 2.5.1.49), no gene assigned.
- Glycine + H+ + L-Cysteine + D-Xylulose5-phosphate + O-Acetyl-L-homoserine -> 3 H2O + CO2 + NH3 + Pyruvate + Acetate + GABA + 4-Methyl-5--2-phosphoethyl-thiazole in the cytosol. thiazole phosphate synthesis (xylulose 5-phosphate), yeast-specific, no gene assigned.
- H2O + trdox + Peptide-L-methionine <-> trdrd + Peptide-L-methionine (S)-S-oxide in the cytosol. peptide-L-methionine:thioredoxin-disulfide S-oxidoreductase (EC 1.8.4.11), no gene assigned.
- trdrd + Ribonucleoside diphosphate -> H2O + 2'-Deoxyribonucleoside diphosphate + trdox in the cytosol. 2'-Deoxyribonucleoside diphosphate:oxidized-thioredoxin (EC 1.17.4.1), no gene assigned.
- H2O + trdox + Peptide-L-methionine <-> trdrd + Peptide-L-methionine (R)-S-oxide in the cytosol. peptide-methionine:thioredoxin-disulfide S-oxidoreductase (EC 1.8.4.12), no gene assigned.
- Ribonucleoside triphosphate + trdrd -> H2O + 2'-Deoxyribonucleoside triphosphate + trdox in the cytosol. 2'-Deoxyribonucleoside triphosphate:oxydized-thioredoxin (EC 1.17.4.2), no gene assigned.
- H2O + L-Methionine + trdox <-> trdrd + L-Methionine (R)-S-oxide in the cytosol. L-methionine:thioredoxin-disulfide S-oxidoreductase [L-methionine (EC 1.8.4.14), no gene assigned.
- Isobutyryl-CoA <-> Butyryl-CoA in the cytosol. 2-Methylpropanoyl-CoA CoA-carbonylmutase (EC 5.4.99.13), no gene assigned.
- H2O + sn-glycero-3-Phospho-1-inositol -> Glycerol-3-phosphate + L-Inositol in the cytosol. sn-Glycero-3-phospho-1-inositol glycerophosphohydrolase (EC 3.1.4.44, 3.1.4.46), no gene assigned.
- H2O + Arylsulfate -> Sulfate + H+ + Phenol in the cytosol. Phenol sulfate sulfohydrolase (EC 3.1.6.1), no gene assigned.
- H2O + S-Ribosylhomocysteine -> D-Ribose + Homocysteine in the cytosol. S-(5-deoxy-D-ribos-5-yl)-L-homocysteine homocysteine-lyase (EC 4.4.1.21), no gene assigned.
- Citrate <-> Isocitrate in the cytosol. citrate hydro-lyase (EC 4.2.1.3), no gene assigned.
- CELB <-> D-Glucosyl-D-mannose in the cytosol. Cellobiose 2-epimerase (EC 5.1.3.11), no gene assigned.
- H2O + alpha-D-Glucuronoside -> Alcohol + Glucuronate in the cytosol. alpha-D-Glucosiduronate glucuronohydrolase (EC 3.2.1.139), no gene assigned.
- H2O + Lactose-6-phosphate -> Phosphate + H+ + LACT in the cytosol. Lactose 6-phosphate galactohydrolase (EC 3.2.1.23), no gene assigned.
- H2O + LACT -> D-Glucose + Galactose in the cytosol. Lactose galactohydrolase (EC 3.2.1.108, 3.2.1.23), no gene assigned.
- beta D-Galactose <-> Galactose in the cytosol. aldose-1-epimerase (EC 5.1.3.3), no gene assigned.
- H2O + N-Acetyl-O-acetylneuraminate -> Acetate + H+ + Neu5Ac in the cytosol. N-Acyl-O-acetylneuraminate O-acetylesterase (EC 3.1.1.53), no gene assigned.
- H2O + N-Sulfo-D-glucosamine -> Sulfate + GLUM in the cytosol. N-Sulfo-D-glucosamine sulfohydrolase (EC 3.10.1.1), no gene assigned.
- NADH + H+ + 3-Oxo-2-methylpropanoate -> NAD + 3-Hydroxyisobutyrate in the cytosol. 3-Hydroxy-2-methylpropanoate:NAD+ oxidoreductase (EC 1.1.1.31, 1.1.1.35), no gene assigned.
- H2O + Pyrimidine 5'-nucleotide -> 3 H+ + ribose-5-phosphate + Pyrimidine in the cytosol. Pyrimidine-5'-nucleotide phosphoribo(deoxyribo)hydrolase (EC 3.2.2.10), no gene assigned.
- Phosphate + H+ + Nebularine <-> Purine + Ribose 1-phosphate in the cytosol. Purine nucleoside:orthophosphate ribosyltransferase (EC 2.4.2.1), no gene assigned.
- NADPH + H+ + 5-Dehydroshikimate -> NADP + Shikimate in the cytosol. Shikimate:NADP+ 5-oxidoreductase (EC 1.1.1.25), no gene assigned.
- H2O + D-O-Phosphoserine -> Phosphate + H+ + D-Serine in the cytosol. D-O-Phosphoserine phosphohydrolase (EC 3.1.3.3), no gene assigned.
- dTDPglucose <-> dTDP-galactose in the cytosol. dTDPglucose 4-epimerase (EC 5.1.3.2), no gene assigned.
- 2-Oxo-3-hydroxyisovalerate -> ALCTT in the cytosol. 2-Acetolactate methylmutase (EC 5.4.99.3, 1.1.1.86), no gene assigned.
- H2O + 3'-Ribonucleotide -> Phosphate + H+ + Ribonucleoside in the cytosol. 3'-Ribonucleotide phosphohydrolase (EC 3.1.3.6), no gene assigned.
- H2O + 2',3'-Cyclic nucleotide -> Nucleoside 3'-phosphate in the cytosol. Nucleoside-2',3'-cyclic-phosphate 3'-nucleotidohydrolase (EC 3.1.4.16), no gene assigned.
- H2O + Galactosylglycerol -> Glycerol + Galactose in the cytosol. Galactosylglycerol galactohydrolase (EC 3.2.1.23), no gene assigned.
- NAD + (S,S)-2,3-Butanediol <-> NADH + H+ + (S)-Acetoin in the cytosol. (S,S)-Butane-2,3-diol:NAD+ oxidoreductase (EC 1.1.1.76), no gene assigned.
- H2O + Digalactosylceramide -> Galactose + Cerebroside in the cytosol. Digalactosylceramide galactohydrolase (EC 3.2.1.22), no gene assigned.
- H+ + L-Glutaminyl-peptide -> NH3 + 5-Oxoprolyl-peptide in the cytosol. L-Glutaminyl-peptide gamma-gluramyltransferase (cyclizing) (EC 2.3.2.5), no gene assigned.
- H2O + N-Acetylmuramoyl-Ala <-> L-Alanine + N-Acetyl-D-muramoate in the cytosol. N-Acetylmuramoyl-Ala amidohydrolase (EC 3.5.1.28), no gene assigned.
- H2O + N-Acetylmuramoyl-Ala <-> L-Alanine + N-Acetylmuramate in the cytosol. N-Acetylmuramoyl-Ala amidohydrolase (EC 3.5.1.28), no gene assigned.
- Succinylbenzoyl-CoA -> CoA + 1-4-Dihydroxy-2-naphthoate in the cytosol. O-Succinylbenzoyl-CoA 1,4-dihydroxy-2-naphthoate-lyase (EC 4.1.3.36), no gene assigned.
- H2O + Globoside -> N-Acetyl-D-chondrosamine + Trihexosylceramide in the cytosol. Trihexosylceramide N-acetylhexosaminohydrolase (EC 3.2.1.52), no gene assigned.
- 3-Phospho-D-erythronate <-> H2O + Phosphoenol-4-deoxy-3-tetrulosonate in the cytosol. 3-Phospho-D-erythronate hydro-lyase (EC 4.2.1.11), no gene assigned.
- NADP + Phosphate + L-Glutamate1-semialdehyde <-> NADPH + L-Glutamyl 1-phosphate in the cytosol. (S)-4-Amino-5-oxopentanoate:NADP+ 5-oxidoreductase (EC 1.2.1.41), no gene assigned.
- H2O + Glycodeoxycholate <-> Glycine + Deoxycholate in the cytosol. Glycodeoxycholate amidohydrolase (EC 3.5.1.24), no gene assigned.
- H2O + Taurodeoxycholate <-> Taurine + Deoxycholate in the cytosol. Taurodeoxycholate amidohydrolase (EC 3.5.1.24), no gene assigned.
- H2O + ATP + Selenomethionine <-> Phosphate + PPi + Se-Adenosylselenomethionine in the cytosol. ATP:L-methione S-adenosyltransferase (EC 2.5.1.6), no gene assigned.
- NADPH + H+ + GDP-4-oxo-L-rhamnose -> NADP + GDP-L-rhamnose in the cytosol. dTDP-6-deoxy-L-mannose:NADP+ 4-oxidoreductase (EC 1.1.1.133), no gene assigned.
- ATP + NH3 + Undecaprenyl-diphospho-N-acetylmuramoyl--N-acetylglucosamine-L-ala-D-glu-meso-2-6-diaminopimeloyl-D-ala-D-ala -> ADP + Phosphate + H+ + Undecaprenyl-diphospho-N-acetylmuramoyl-(N-acetylglucosamine)-L-alanyl-D-glutaminyl-meso-2,6-diaminopimeloyl-D-alanyl-D-alanine in the cytosol. Undecaprenyl-diphospho-N-acetylmuramoyl-(N-acetylglucosamine)- (EC 6.3.1.2), no gene assigned.
- H2O + GA1 -> Galactose + GA2 in the cytosol. Gal-beta1->3GalNAc-beta1->4Gal-beta1->4Glc-beta1->1'Cer (EC 3.2.1.23), no gene assigned.
- H2O + GA2 -> N-Acetyl-D-chondrosamine + LacCer in the cytosol. beta-D-Galactosyl-1,4-beta-D-glucosylceramide (EC 3.2.1.52), no gene assigned.
- H2O + GQ1 -> Neu5Ac + GT1b in the cytosol. Acylneuraminyl hydrolase (EC 3.2.1.18), no gene assigned.
- H2O + GT1b -> Neu5Ac + GD1b in the cytosol. rxn03467 (EC 3.2.1.18), no gene assigned.
- Isopentenyldiphosphate + all-trans-Hexaprenyl diphosphate -> PPi + all-trans-Heptaprenyl diphosphate in the cytosol. trans-hexaprenyltranstransferase (EC 2.5.1.30), no gene assigned.
- Isopentenyldiphosphate + all-trans-Heptaprenyl diphosphate -> PPi + Farnesylfarnesylgeraniol in the cytosol. rxn12008 (EC 2.5.1.-), no gene assigned.
- Isopentenyldiphosphate + Farnesylfarnesylgeraniol -> PPi + Solanesyl diphosphate in the cytosol. (E)-octaprenyl-diphosphate:isopentenyl-diphosphate (EC 2.5.1.11), no gene assigned.
- Isopentenyldiphosphate + Solanesyl diphosphate -> PPi + all trans Decaprenyl diphosphate in the cytosol. (E)-nonaprenyl-diphosphate:isopentenyl-diphosphatenonaprenyltranstransferase (EC 2.5.1.-), no gene assigned.
- Isopentenyldiphosphate + all trans Decaprenyl diphosphate -> PPi + Bactoprenyl diphosphate in the cytosol. di-trans,poly-cis-decaprenyl-diphosphate:isopentenyl-diphosphate (EC 2.5.1.31), no gene assigned.
- Undecaprenyl-diphospho-N-acetylmuramoyl--N-acetylglucosamine-L-ala-D-glu-meso-2-6-diaminopimeloyl-D-ala-D-ala + two linked disacharide pentapeptide murein units (uncrosslinked, middle of chain) <-> Bactoprenyl diphosphate + three linked disacharide pentapeptide murein units (uncrosslinked, middle of chain) in the cytosol. murein polymerizing transglycosylase 2 (three linked units), no gene assigned.
- three linked disacharide pentapeptide murein units (uncrosslinked, middle of chain) <-> 2 D-Alanine + three disacharide linked murein units (pentapeptide crosslinked tetrapeptide (A2pm->D-ala) tetrapeptide corsslinked tetrapeptide (A2pm->D-ala)) (middle of chain) in the cytosol. murein crosslinking transpeptidase 1A:(A2pm->D-ala) (periplasm), no gene assigned.
- H2O + two disacharide linked murein units, pentapeptide crosslinked tetrapeptide (A2pm->D-ala) (middle of chain) <-> D-Alanine + two disacharide linked murein units, tetrapeptide corsslinked tetrapeptide (A2pm->D-ala) (middle of chain) in the cytosol. murein D,D-carboxypeptidase (murein5px4p) (periplasm) (EC 3.4.16.4), no gene assigned.
- H2O + three disacharide linked murein units (pentapeptide crosslinked tetrapeptide (A2pm->D-ala) tetrapeptide corsslinked tetrapeptide (A2pm->D-ala)) (middle of chain) <-> D-Alanine + three disacharide linked murein units (tetrapeptide crosslinked tetrapeptide (A2pm->D-ala) & tetrapeptide corsslinked tetrapeptide (A2pm->D-ala)) (middle of chain) in the cytosol. murein D,D-carboxypeptidase (murein5px4px4p) (periplasm) (EC 3.4.16.4), no gene assigned.
- H2O + two linked disacharide pentapeptide murein units (uncrosslinked, middle of chain) <-> D-Alanine + two linked disacharide pentapeptide and tetrapeptide murein units (uncrosslinked, middle of chain) in the cytosol. murein D,D-carboxypeptidase (murein5p5p) (periplasm) (EC 3.4.16.4), no gene assigned.
- H2O + two linked disacharide pentapeptide and tetrapeptide murein units (uncrosslinked, middle of chain) <-> D-Alanine + two linked disacharide tetrapeptide murein units (uncrosslinked, middle of chain) in the cytosol. murein D,D-carboxypeptidase (murein5p4p) (periplasm) (EC 3.4.16.4), no gene assigned.
- H2O + two linked disacharide pentapeptide and tripeptide murein units (uncrosslinked, middle of chain) <-> D-Alanine + two linked disacharide tetrapeptide and tripeptide murein units (uncrosslinked, middle of chain) in the cytosol. murein D,D-carboxypeptidase (murein5p3p) (periplasm) (EC 3.4.16.4), no gene assigned.
- H2O + two linked disacharide tetrapeptide murein units (uncrosslinked, middle of chain) <-> D-Alanine + two linked disacharide tetrapeptide and tripeptide murein units (uncrosslinked, middle of chain) in the cytosol. murein L,D-carboxypeptidase (murein4p4p) (periplasm) (EC 3.4.17.13), no gene assigned.
- H2O + two linked disacharide tetrapeptide and tripeptide murein units (uncrosslinked, middle of chain) <-> D-Alanine + two linked disacharide tripeptide murein units (uncrosslinked, middle of chain) in the cytosol. murein L,D-carboxypeptidase (murein4p3p) (periplasm) (EC 3.4.17.13), no gene assigned.
- 45 ATP + 45 D-Alanine + Prenol-45n teichoic acid -> 45 PPi + 45 AMP + Prenol-45n teichoic acid-alanine substituted in the cytosol. D-alanine-poly(phosphoribitol) ligase (EC 6.1.1.13), no gene assigned.
- H2O + two disacharide linked murein units, pentapeptide crosslinked tetrapeptide (A2pm->D-ala) (middle of chain) <-> two linked disacharide pentapeptide and tetrapeptide murein units (uncrosslinked, middle of chain) in the cytosol. murein D,D-endopeptidase (murein5px4p) (periplasm), no gene assigned.
- Undecaprenylphosphate + UDP-N-acetylmuramoyl-L-alanyl-D-glutamyl-L-lysyl-D-alanyl-D-alanine <-> UMP + N-acetylmuramoyl-L-alanyl-D-glutamyl-L-lysyl-D-alanyl-D-alanine-diphosphoundecaprenol in the cytosol. UDPMurAc(oyl-L-Ala-D-gamma-Glu-L-Lys-D-Ala-D-Ala):undecaprenyl- (EC 2.7.8.13), no gene assigned.
- UDP-N-acetylglucosamine + N-acetylmuramoyl-L-alanyl-D-glutamyl-L-lysyl-D-alanyl-D-alanine-diphosphoundecaprenol <-> UDP + Undecaprenyl-diphospho-N-acetylmuramoyl-(N-acetylglucosamine)-L-alanyl-D-glutamyl-L-lysyl-D-alanyl-D-alanine in the cytosol. UDP-N-acetylglucosamine-N-acetylmuramyl-(pentapeptide)pyrophosphoryl-undecaprenol N-acetylglucosamine transferase (EC 2.4.1.227), no gene assigned.
- ATP + NH3 + Undecaprenyl-diphospho-N-acetylmuramoyl-(N-acetylglucosamine)-L-alanyl-D-glutamyl-L-lysyl-D-alanyl-D-alanine -> ADP + Phosphate + H+ + Undecaprenyl-diphospho-N-acetylmuramoyl-(N-acetylglucosamine)-L-alanyl-D-glutaminyl-L-lysyl-D-alanyl-D-alanine in the cytosol. Undecaprenyl-diphospho-N-acetylmuramoyl-(N-acetylglucosamine)- (EC 6.3.1.2), no gene assigned.
- NADPH + H+ + 2-Aminomalonate semialdehyde -> NADP + L-Serine in the cytosol. L-serine:NADP+ 3-oxidoreductase (EC 1.1.1.276), no gene assigned.
- L-Serine + CDP-diacylglycerol -> CMP + phosphatidylserine (Ecoli) in the cytosol. Phosphatidylserine syntase (Ecoli) (EC 2.7.8.8), no gene assigned.
- H+ + phosphatidylserine (Ecoli) -> CO2 + Phosphatidylethanolamine (Ecoli) in the cytosol. Phosphatidylserine decarboxylase (Ecoli) (EC 4.1.1.65), no gene assigned.
- dTDP-4-oxo-6-deoxy-D-glucose <-> dTDP-3-oxo-6-deoxy-D-glucose in the cytosol. rxn04286, no gene assigned.
- NADPH + H+ + GDP-4-keto-6-L-deoxygalactose -> NADP + GDP-L-fucose in the cytosol. rxn04866 (EC 1.1.1.271), no gene assigned.
- NADPH + H+ + CoA-disulfide -> NADP + 2 CoA in the cytosol. CoA:NADP+ oxidoreductase (EC 1.8.1.14), no gene assigned.
- H2O + 5'-Ribonucleotide -> Phosphate + H+ + Ribonucleoside in the cytosol. 5'-ribonucleotide phosphohydrolase (EC 3.1.3.5), no gene assigned.
- NADH + NH3 + 2-Oxo acid -> H2O + NAD + alpha-Amino acid in the cytosol. rxn05778 (EC 1.4.1.1, 1.4.1.2, 1.4.1.3, 1.4.1.4, 1.4.1.5, 1.4.1.7, 1.4.1.8, 1.4.1.9, 1.4.1.10, 1.4.1.12, 1.4.1.15, 1.4.1.19, 1.4.1.20), no gene assigned.
- NADPH + NH3 + 2-Oxo acid -> H2O + NADP + alpha-Amino acid in the cytosol. rxn05779 (EC 1.4.1.1, 1.4.1.2, 1.4.1.3, 1.4.1.4, 1.4.1.5, 1.4.1.7, 1.4.1.8, 1.4.1.9, 1.4.1.10, 1.4.1.12, 1.4.1.15, 1.4.1.19, 1.4.1.20), no gene assigned.
- H2O + 3-Acylpyruvate -> Pyruvate + Carboxylic acid + H+ in the cytosol. 3-Acylpyruvate acylhydrolase (EC 3.7.1.5), no gene assigned.
- H2O + Phosphate monoester -> Phosphate + Alcohol + H+ in the cytosol. Orthophosphoric-monoester phosphohydrolase (alkaline optimum) (EC 3.1.3.1, 3.1.3.2), no gene assigned.
- 2 S-Adenosyl-L-methionine + S + Dethiobiotin -> 2 L-Methionine + BIOT + 2 5'-Deoxyadenosine in the cytosol. Dethiobiotin:sulfur sulfurtransferase (EC 2.8.1.6), no gene assigned.
- 2 NADH + H+ + L-Histidine -> H2O + 2 NAD + L-Histidinal in the cytosol. L-Histidinal:NAD+ oxidoreductase (EC 1.1.1.23), no gene assigned.
- H2O + Triglyceride -> Carboxylic acid + H+ + 1,2-Diacyl-sn-glycerol in the cytosol. triacylglycerol acylhydrolase (EC 3.1.1.3, 3.1.1.34, 3.1.1.79), no gene assigned.
- H2O + 1,2-Diacyl-sn-glycerol -> Carboxylic acid + H+ + 2-Glyceride in the cytosol. 1,2-Diacyl-sn-glycerol acylhydrolase (EC 3.1.1.3), no gene assigned.
- NADH + H+ + trans-2,3-Dehydroacyl-[acyl-carrier protein] -> NAD + Acyl-[acyl-carrier protein] in the cytosol. acyl-[acyl-carrier-protein]:NAD+ oxidoreductase (EC 1.3.1.9), no gene assigned.
- NADPH + H+ + trans-2,3-Dehydroacyl-[acyl-carrier protein] -> NADP + Acyl-[acyl-carrier protein] in the cytosol. Acyl-[acyl-carrier protein]:NADP+ oxidoreductase (A-specific) (EC 1.3.1.10, 1.3.1.39), no gene assigned.
- NADH + H+ + Q -> NAD + QH2 in the cytosol. NADH:ubiquinone oxidoreductase (EC 1.6.5.3), no gene assigned.
- H2O + 1-Haloalkane <-> H+ + 1-Alcohol + Halide in the cytosol. 1-Haloalkane halidohydrolase (EC 3.8.1.5), no gene assigned.